Mureine biosynthesis in Herbiconiux SALV-R1

Genome GCF_013113715.1 (Actinomycetota); 11 of 11 orthologous groups present.

- MurA, UDP-N-acetylglucosamine enolpyruvyl transferase (COG0766; EC 2.5.1.7): HL652_RS10925 (WP_171705342.1, 456 aa)
  phosphoenolpyruvate + UDP-N-acetyl-alpha-D-glucosamine = UDP-N-acetyl-3-O-(1-carboxyvinyl)-alpha-D-glucosamine + phosphate
- MurB, UDP-N-acetylmuramate dehydrogenase (COG0812; 1.3.1.98): HL652_RS14485 (WP_171705963.1, 399 aa)
  UDP-N-acetyl-alpha-D-muramate + NADP(+) = UDP-N-acetyl-3-O-(1-carboxyvinyl)-alpha-D-glucosamine + NADPH + H(+)
- MurC, UDP-N-acetylmuramate-alanine ligase (COG0773; EC 6.3.2.8): HL652_RS06625 (WP_171704597.1, 487 aa)
  UDP-N-acetyl-alpha-D-muramate + L-alanine + ATP = UDP-N-acetyl-alpha-D-muramoyl-L-alanine + ADP + phosphate + H(+)
- MurD, UDP-N-acetylmuramoylalanine-D-glutamate ligase (COG0771; EC 6.3.2.9): HL652_RS06610 (WP_171704594.1, 507 aa), HL652_RS08470 (WP_171704929.1, 440 aa)
  UDP-N-acetyl-alpha-D-muramoyl-L-alanine + D-glutamate + ATP = UDP-N-acetyl-alpha-D-muramoyl-L-alanyl-D-glutamate + ADP + phosphate + H(+)
- MurE, UDP-N-acetylmuramyl tripeptide synthase (COG0769; EC 6.3.2.13): HL652_RS06595 (WP_171704591.1, 528 aa)
  UDP-N-acetyl-alpha-D-muramoyl-L-alanyl-D-glutamate + meso-2,6-diaminopimelate + ATP = UDP-N-acetyl-alpha-D-muramoyl-L-alanyl-gamma-D-glutamyl-meso-2,6-diaminopimelate + ADP + phosphate + H(+)
- MurF, UDP-N-acetylmuramyl pentapeptide synthase (COG0770; EC 6.3.2.10): HL652_RS06600 (WP_171704592.1, 484 aa)
  UDP-N-acetyl-alpha-D-muramoyl-L-alanyl-gamma-D-glutamyl-L-lysine + D-alanyl-D-alanine + ATP = UDP-N-acetyl-alpha-D-muramoyl-L-alanyl-gamma-D-glutamyl-L-lysyl-D-alanyl-D-alanine + ADP + phosphate + H(+)
- Rfe, UDP-N-acetylmuramyl pentapeptide phosphotransferase/UDP-N-acetylglucosamine-1-phosphate transferase (COG0472; EC 2.7.8.13): HL652_RS06605 (WP_171704593.1, 364 aa), HL652_RS09095 (WP_171705039.1, 398 aa)
  UDP-N-acetyl-alpha-D-muramoyl-L-alanyl-gamma-D-glutamyl-L-lysyl-D-alanyl-D-alanine + di-trans,octa-cis-undecaprenyl phosphate = Mur2Ac(oyl-L-Ala-gamma-D-Glu-L-Lys-D-Ala-D-Ala)-di-trans,octa-cis-undecaprenyl diphosphate + UMP
- MurG, UDP-N-acetylglucosamine:LPS N-acetylglucosamine transferase (COG0707; EC 2.4.1.227): HL652_RS06620 (WP_171704596.1, 367 aa)
  Mur2Ac(oyl-L-Ala-gamma-D-Glu-L-Lys-D-Ala-D-Ala)-di-trans,octa-cis-undecaprenyl diphosphate + UDP-N-acetyl-alpha-D-glucosamine = beta-D-GlcNAc-(1->4)-Mur2Ac(oyl-L-Ala-gamma-D-Glu-L-Lys-D-Ala-D-Ala)-di-trans,octa-cis-undecaprenyl diphosphate + UDP + H(+)
- MurI, Glutamate racemase (COG0796; EC 5.1.1.3): HL652_RS09500 (WP_171705108.1, 298 aa)
  L-glutamate = D-glutamate
- DdlA, D-alanine-D-alanine ligase (COG1181; EC 6.3.2.4): HL652_RS07255 (WP_171704709.1, 331 aa), HL652_RS10910 (WP_171705341.1, 362 aa), HL652_RS18815 (WP_171706723.1, 321 aa)
  2 D-alanine + ATP = D-alanyl-D-alanine + ADP + phosphate + H(+)
- Alr, Alanine racemase (COG0787; EC 5.1.1.1): HL652_RS01385 (WP_171703650.1, 398 aa), HL652_RS01390 (WP_171703651.1, 372 aa), HL652_RS07260 (WP_171704710.1, 415 aa)
  L-alanine = D-alanine
